Histidine metabolism in Bacteroides acidifaciens 1e8A
Subsystem of AGORA2 Bacteroides acidifaciens 1e8A, a genome-scale metabolic model of Bacteroides acidifaciens 1e8A, version 2.01. It holds 13 reactions and 13 genes.

reaction | equation | compartment | EC | gene rule | PMID
ATP phosphoribosyltransferase | ATP + 5-Phospho-alpha-D-ribose 1-diphosphate → Diphosphate + 1-(5-Phosphoribosyl)-ATP | cytosol | 2.4.2.17 | VK10_RS19030 | -
phosphoribosyl-ATP pyrophosphatase | H2O + 1-(5-Phosphoribosyl)-ATP → H+ + Diphosphate + 1-(5-Phosphoribosyl)-AMP | cytosol | 3.6.1.31 | VK10_RS00430 and VK10_RS00430 | -
phosphoribosyl-AMP cyclohydrolase | H2O + 1-(5-Phosphoribosyl)-AMP → 1-(5-Phosphoribosyl)-5-[(5-phosphoribosylamino)methylideneamino]imidazole-4-carboxamide | cytosol | 3.5.4.19 | VK10_RS00430 and VK10_RS00430 | -
1-(5-phosphoribosyl)-5-[(5-phosphoribosylamino)methylideneamino)imidazole-4-carboxamide isomerase | 1-(5-Phosphoribosyl)-5-[(5-phosphoribosylamino)methylideneamino]imidazole-4-carboxamide ⇌ 5-[(5-phospho-1-deoxyribulos-1-ylamino)methylideneamino]-1-(5-phosphoribosyl)imidazole-4-carboxamide | cytosol | 5.3.1.16 | VK10_RS00440 | -
Imidazole-glycerol-3-phosphate synthase | L-glutamine + 5-[(5-phospho-1-deoxyribulos-1-ylamino)methylideneamino]-1-(5-phosphoribosyl)imidazole-4-carboxamide → 5-Amino-1-(5-Phospho-D-ribosyl)imidazole-4-carboxamide + D-erythro-1-(Imidazol-4-yl)glycerol 3-phosphate + L-glutamate + H+ | cytosol | 2.4.2.- | VK10_RS00445 and VK10_RS00435 | -
imidazoleglycerol-phosphate dehydratase | D-erythro-1-(Imidazol-4-yl)glycerol 3-phosphate → H2O + 3-(Imidazol-4-yl)-2-oxopropyl phosphate | cytosol | 4.2.1.19 | VK10_RS19045 | -
Histidinol-phosphate aminotransferase (EC 2.6.1.9) | 2-Oxoglutarate + L-Histidinol phosphate ⇌ L-glutamate + 3-(Imidazol-4-yl)-2-oxopropyl phosphate | cytosol | 2.6.1.9 | unknown gene and VK10_RS19040 | -
histidinol-phosphatase | H2O + L-Histidinol phosphate → L-Histidinol + phosphate | cytosol | 3.1.3.15 | VK10_RS02645 or VK10_RS19045 | -
L-histidinol:NAD+ oxidoreductase | L-Histidinol + NAD+ ⇌ H+ + L-Histidinal + NADH | cytosol | - | VK10_RS19035 | -
L-histidinal:NAD+ oxidoreductase | H2O + L-Histidinal + NAD+ → 2 H+ + L-histidine + NADH | cytosol | - | VK10_RS19035 | -
Histidase | L-histidine → Ammonium + Urocanate | cytosol | 4.3.1.3 | VK10_RS05955 or VK10_RS01475 | -
Urocanase | H2O + Urocanate → 4-Imidazolone-5-propanoate | cytosol | 4.2.1.49 | VK10_RS05935 | -
Imidazolonepropionase | 4-Imidazolone-5-propanoate + H2O → N-Formimidoyl-L-glutamate + H+ | cytosol | 3.5.2.7 | VK10_RS05945 | -